MapMan bin: Clade-specific metabolism > Brassicaceae > glucosinolate biosynthesis > secondary modifications > benzoyl-CoA ligase (BZO1)
Species: Brassica oleracea
Database: MapMan bin assignment (PLAZA 5.0)
Identifier: 30.1.1.10.5
Parent bin: Clade-specific metabolism > Brassicaceae > glucosinolate biosynthesis > secondary modifications

Genes assigned to this bin (3):
- BolC2t08302H
- BolC3t17309H
- BolC6t39017H
